Protein biosynthesis > ribosome biogenesis > ribosome assembly > ribosomal protein arginine N-methyltransferase (PRMT3)
Brassica oleracea, MapMan bin assignment (PLAZA 5.0)

Identifier: 17.1.4.1
Parent bin: Protein biosynthesis > ribosome biogenesis > ribosome assembly

Genes assigned to this bin (2):
- BolC5t34218H
- BolC3t16832H
